# Chromatin organisation > post-translational histone modification > histone acetylation > NuA4 histone acetyltransferase complex > module shared with NuA4/SWR1 complexes

Organism: Dioscorea dumetorum
Source: MapMan bin assignment (PLAZA 5.0)

Chromatin organisation > post-translational histone modification > histone acetylation > NuA4 histone acetyltransferase complex > module shared with NuA4/SWR1 complexes > component ARP4 (1):
DDU914G0229

Chromatin organisation > post-translational histone modification > histone acetylation > NuA4 histone acetyltransferase complex > module shared with NuA4/SWR1 complexes > component YAF9 (1):
DDU002G0603

Chromatin organisation > post-translational histone modification > histone acetylation > NuA4 histone acetyltransferase complex > module shared with NuA4/SWR1 complexes > recruitment factor component SWC4 (2):
DDU556G1239 DDU615G0003

Identifier: 12.3.1.1.5
Parent bin: Chromatin organisation > post-translational histone modification > histone acetylation > NuA4 histone acetyltransferase complex
Child terms with annotated genes: Chromatin organisation > post-translational histone modification > histone acetylation > NuA4 histone acetyltransferase complex > module shared with NuA4/SWR1 complexes > component ARP4 (1); Chromatin organisation > post-translational histone modification > histone acetylation > NuA4 histone acetyltransferase complex > module shared with NuA4/SWR1 complexes > component YAF9 (1); Chromatin organisation > post-translational histone modification > histone acetylation > NuA4 histone acetyltransferase complex > module shared with NuA4/SWR1 complexes > recruitment factor component SWC4 (2)
